Fatty acid biosynthesis in Saccharothrix syringae

Class: Lipid metabolism. Proteins placed by automatic annotation (unreviewed entries).

Member: beta-ketoacyl-[acyl-carrier-protein] synthase III (EC 2.3.1.180). Genes: fabH (EKG83_07655, A0A5Q0GTV4)
  malonyl-[ACP] + acetyl-CoA + H(+) = 3-oxobutanoyl-[ACP] + CO2 + CoA [RHEA:12080]
Member: 3-oxoacyl-[acyl-carrier-protein] reductase (EC 1.1.1.100). Genes: fabG (EKG83_34405, A0A5Q0H7K5)
  a (3R)-hydroxyacyl-[ACP] + NADP(+) = a 3-oxoacyl-[ACP] + NADPH + H(+) [RHEA:17397]
Member: beta-ketoacyl-[acyl-carrier-protein] synthase I (EC 2.3.1.41); beta-ketoacyl-[acyl-carrier-protein] synthase II (EC 2.3.1.179). Genes: EKG83_07645 (A0A5Q0GTX1)
  a fatty acyl-[ACP] + malonyl-[ACP] + H(+) = a 3-oxoacyl-[ACP] + holo-[ACP] + CO2 [RHEA:22836]
  (9Z)-hexadecenoyl-[ACP] + malonyl-[ACP] + H(+) = 3-oxo-(11Z)-octadecenoyl-[ACP] + holo-[ACP] + CO2 [RHEA:55040]
Other members. Genes: acpP (EKG83_07650, A0A5Q0GVI0), EKG83_13750 (A0A5Q0GXK7), EKG83_16365 (A0A5Q0GY52), EKG83_32200 (A0A5Q0H6F2)
